# Drc12
Organism: Rattus norvegicus (translated from human by orthology)
Evidence: text mining, prediction, high-throughput screens or automatic expansion of pathway diagrams; not curated as such by hand
Identifier: Q5FVL4
Protein name: Dynein regulatory complex protein 12

Text-mined or predicted regulation:
Transcription factors without a cited paper, each regulates transcription of Drc12: A0A8I5ZMQ8, Egr1, Fos, Foxa1 [PAZAR, DoRothEA confidence D]